One subsystem of 2763644.3 (emmamglass/ProbioticsAndWomensHealth), a genome-scale metabolic model of Zhenpiania hominis: 14 reactions and 11 genes.
The model file names no subsystems; reactions are grouped by the subsystem or pathway that their identifiers have in BiGG, VMH, KEGG or MetaCyc, so a group may be only a fragment of its pathway.
Gene identifiers with a prefix, such as abut:Ami103574_01825, appear to be sequence matches in KEGG and can belong to other species.

1. Cdp-Me Kinase, EC 2.7.1.148
   4--cytidine5-diphospho-2-C-methyl-D-erythritol + ATP <-> 2-phospho-4--cytidine5-diphospho-2-C-methyl-D-erythritol + ADP + H+  (cytosol)
   Genes: abut:Ami103574_01825

2. (E)-4-hydroxy-3-methylbut-2-en-1-yl-diphosphate:oxidized ferredoxin, EC 1.17.7.1
   2-C-methyl-D-erythritol2-4-cyclodiphosphate + 2 H+ + 2 Reducedferredoxin <-> H2O + 1-Hydroxy-2-methyl-2-butenyl 4-diphosphate + 2 Oxidizedferredoxin  (cytosol)
   Genes: amij:EQM06_07720

3. (E)-4-hydroxy-3-methylbut-2-en-1-yl diphosphate reductase, EC 1.17.1.2
   1-Hydroxy-2-methyl-2-butenyl 4-diphosphate + NADH + H+ -> DMAPP + H2O + NAD  (cytosol)
   Genes: ccoh:SAMEA4530647_1133 or sth:STH1670

4. (2E,6E)-farnesyl diphosphate synthetase, EC 2.5.1.1
   Isopentenyldiphosphate + DMAPP -> PPi + H+ + Geranyldiphosphate  (cytosol)
   Genes: amij:EQM06_06130

5. (2E,6E)-farnesyl diphosphate synthase, EC 2.5.1.10
   Geranyldiphosphate + Isopentenyldiphosphate -> PPi + H+ + Farnesyldiphosphate  (cytosol)
   Genes: amij:EQM06_06130

6. Heppp Synthase, EC 2.5.1.30
   Farnesyldiphosphate + 4 Isopentenyldiphosphate -> all-trans-Heptaprenyl diphosphate + 4 PPi + 4 H+  (cytosol)
   Genes: lpil:LIP_3428 or amic:Ami3637_08290

7. Trans,Trans-Farnesyl-Diphosphate:Isopentenyl-Diphosphate Farnesyltranstransferase, EC 2.5.1.29
   Isopentenyldiphosphate + Farnesyldiphosphate -> Geranylgeranyl diphosphate + PPi + H+  (cytosol)
   Genes: amij:EQM06_06130

8. (E)-4-hydroxy-3-methylbut-2-en-1-yl diphosphate reductase, EC 1.17.1.2
   NADPH + H+ + 1-Hydroxy-2-methyl-2-butenyl 4-diphosphate -> H2O + NADP + Isopentenyldiphosphate  (cytosol)
   Genes: ccoh:SAMEA4530647_1133 or sth:STH1670

9. Di-Trans,Poly-Cis-Decaprenyl-Diphosphate:Isopentenyl-Diphosphate, EC 2.5.1.31
   7 Isopentenyldiphosphate + trans,trans,cis-Geranylgeranyl diphosphate -> Bactoprenyl diphosphate + 7 PPi + 7 H+  (cytosol)
   Genes: amij:EQM06_07740

10. Isopentenyl Phosphate Kinase, EC 2.7.4.-, 2.7.4.26
   ATP + H+ + Isopentenyl phosphate <-> ADP + Isopentenyldiphosphate  (cytosol)

11. 2-C-methyl-D-erythritol 2,4-cyclodiphosphate synthase, EC 4.6.1.12
   CMP + 2-C-methyl-D-erythritol2-4-cyclodiphosphate -> 2-phospho-4--cytidine5-diphospho-2-C-methyl-D-erythritol  (cytosol)
   Genes: amic:Ami3637_10630

12. 1-Deoxy-D-xylulose-5-phosphate isomeroreductase, EC 1.1.1.267
   2-C-methyl-D-erythritol4-phosphate + NADP <-> NADPH + H+ + 1-deoxy-D-xylulose5-phosphate  (cytosol)
   Genes: psim:KR76_10670 or abut:Ami103574_06700

13. ATP:(R)-mevalonate 5-phosphotransferase, EC 2.7.1.36
   Mevalonic acid + ATP <-> 5-phosphomevalonate + ADP + H+  (cytosol)

14. (R)-Mevalonate:NAD+ oxidoreductase (CoA-acetylating), EC 1.1.1.88
   Mevalonic acid + 2 NAD + CoA <-> HMG-CoA + 2 NADH + 2 H+  (cytosol)

Genes: amij:EQM06_07740, abut:Ami103574_01825, ccoh:SAMEA4530647_1133, sth:STH1670, lpil:LIP_3428, amic:Ami3637_08290, amij:EQM06_07720, amij:EQM06_06130, amic:Ami3637_10630, psim:KR76_10670, abut:Ami103574_06700

Subsystem: Terpenoid backbone biosynthesis